Pathway: Apoptosis - fly - Atta colombica
KEGG pathway acoc04214
Organism: Atta colombica (Eukaryotes > Animals > Insects > Hymenoptera)
Projected from a reference pathway through KEGG orthologs, so not all of it need apply to this organism.
Only part of this genome's gene assignments is listed here.
Class: Cellular Processes > Cell growth and death

Apoptosis, or programmed cell death, is a critical factor in homeostasis in all multicellular organisms, playing a crucial role in removing excess unwanted cells without stimulation of an immune response. Caspases are the central components of the apoptotic response. In Drosophila, Dark promotes activation of the initiator caspase Dronc. Drosophila inhibitor of apoptosis protein 1 (DIAP1) inhibits Dronc and the effector caspases Drice and Dcp-1. RHG family proteins such as Rpr, Hid, Grim, Sickle, and Jafrac-2 promote cell death, in part by disrupting DIAP1's ability to inhibit caspase activity. Proapoptotic proteins such as caspases and RHG proteins are regulated through multiple pathways. The Drosophila steroid hormone ecdysone mediates cell death by controling the up-regulation of a number of proapoptotic genes. Cytotoxic stress such as DNA damage can activate P53, which in turn induces the expression of RHG genes. Eiger can initiate cell death through an IAP-sensitive cell death pathway via JNK signaling. Hid, a member of the RHG family, is negatively regulated by the epidermal growth factor (EGF) receptor-dependent survival signaling and positively regulated by the tumor suppressors Hippo, Salvador, and Warts.

## Interactions and regulation (reference wiring, genes placed by orthology)
  Key: -> activation, -| inhibition, => induced expression, =| repressed expression, --- binding, -+- dissociation, ..> indirect effect, -/- lost interaction, ... state change.
  Eip74EF => 108692452 [CASP7]/108693570 [CASP7]
  br => Dronc; 108692452 [CASP7]/108693570 [CASP7]
  Eip93F => 108686929 [APAF1]; Dronc; 108692452 [CASP7]/108693570 [CASP7]
  108686929 [APAF1] -> Dronc
  Dronc -> 108692452 [CASP7]/108693570 [CASP7]
  108692452 [CASP7]/108693570 [CASP7] -| bic; 108692735 [LMNB]; eIF5; Parp1
  Dredd -> 108692452 [CASP7]/108693570 [CASP7]
  Egfr -> Ras85D
  Ras85D -> Raf
  Raf -> rl
  Traf4 -> Ask1
  Ask1 -> bsk (indirect effect)
  bsk -> Jra; kay (phosphorylation)
  kay => 108690748 [DUSP10]
  108690748 [DUSP10] -| bsk
  Jra => 108690748 [DUSP10]
  egr -> wgn
  wgn -> 108693910 [TRAF6]
  108693910 [TRAF6] -> the complex of Tab2 + 108688001 [MAP3K7]
  108688001 [MAP3K7] -> 108691833 [MAP2K7] (phosphorylation)
  108691833 [MAP2K7] -> bsk (phosphorylation)

## Genes
  bic (108686714): nascent polypeptide-associated complex subunit beta [K01527]
  108686929: apoptotic protease-activating factor [K02084]
  br (108691320): broad-complex core protein [K02174]
  108693910: TNF receptor-associated factor 6-A-like [K03175; EC 2.3.2.27]
  eIF5 (108686775): translation initiation factor 5 [K03262]
  Egfr (108688203): epidermal growth factor receptor isoform X1 [K04361; EC 2.7.10.1]
  Raf (108694686): serine/threonine-protein kinase A-Raf-like [K04365; EC 2.7.11.1]
  rl (108692870): mitogen-activated protein kinase 1 [K04371; EC 2.7.11.24]
  crc (108690565): cyclic AMP-dependent transcription factor ATF-4 [K04374]
  108692452: caspase-1-like [K04397; EC 3.4.22.60]
  108693570: caspase-1-like [K04397; EC 3.4.22.60]
  Dredd (108689132): LOW QUALITY PROTEIN: caspase-8-like [K04398; EC 3.4.22.61]
  Tab2 (108686240): TAK1-binding protein 2 [K04404]
  Ask1 (108693392): mitogen-activated protein kinase kinase kinase 15 [K04426; EC 2.7.11.25]
  108688001: mitogen-activated protein kinase kinase kinase 7-like [K04427; EC 2.7.11.25]
  108691833: dual specificity mitogen-activated protein kinase kinase 7-like [K04431; EC 2.7.12.2]
  bsk (108691079): stress-activated protein kinase JNK [K04440; EC 2.7.11.24]
  Jra (108688923): transcription factor AP-1 [K04448]
  AIF (108694269): apoptosis-inducing factor 1 [K04727; EC 1.-.-.-]
  tefu (108687273): serine-protein kinase ATM [K04728; EC 2.7.11.1]
  Tspo (108693147): translocator protein [K05770]
  Marf (108692022): mitofusin 2 [K06030; EC 3.6.5.-]
  108692414: serine/threonine-protein kinase ATR [K06640; EC 2.7.11.1]
  108692735: lamin B [K07611]
  Ras85D (108688568): GTPase KRas [K07827]
  Miro (108685107): mitochondrial Rho GTPase 1 [K07870; EC 3.6.5.-]
  HtrA2 (108687336): serine protease HTRA2, mitochondrial [K08669; EC 3.4.21.108]
  wts (108692456): serine/threonine-protein kinase Warts [K08791; EC 2.7.11.1]
  kay (108685485): fos-like antigen, invertebrate [K09031]
  Eip74EF (108687614): E74-like factor 1/2/4 [K09428]
  Traf4 (108692898): TNF receptor-associated factor 4 [K09848]
  Bruce (108684836): baculoviral IAP repeat-containing protein 6 [K10586; EC 2.3.2.23]
  egr (108685308): eiger [K16678]
  wgn (108692922): wengen [K16679]
  108686636: scaffold protein salvador [K16686]
  Drp1 (108684126): dynamin-1-like protein [K17065; EC 3.6.5.5]
  Dronc (108692342): caspase Dronc [K20009; EC 3.4.22.-]
  Eip93F (108694856): ecdysone-induced protein 93F, isoform B [K20015]
  108690748: uncharacterized protein LOC108690748 isoform X1 [K20216; EC 3.1.3.16, 3.1.3.48]
  Parp1 (108685693): poly [ADP-ribose] polymerase [K24070; EC 2.4.2.30]
